Ubiquinone biosynthesis in Pectobacterium atrosepticum SCRI1043

Class: Cofactor biosynthesis. Proteins placed by automatic annotation (unreviewed entries).

Other members. Genes: ubiF (ECA1320, Q6D7K5), ubiK (ECA0898, Q6D8S4), ubiT (ECA0723, Q6D996), ubiU (ECA0722, Q6D997), ubiV (ECA0721, Q6D998), visB (ECA0458, Q6DA05), visC (ECA0457, Q6DA06), ubiJ (ECA0197, Q6DAQ6)
